5-phospho-alpha-D-ribose 1-diphosphate biosynthesis in Pseudomonas duriflava

Class: Metabolic intermediate biosynthesis. Proteins placed by automatic annotation (unreviewed entries).

Sub-pathway: 5-phospho-alpha-D-ribose 1-diphosphate from D-ribose 5-phosphate (route I)
Step 1 of 1: ribose-phosphate diphosphokinase (EC 2.7.6.1). Genes: prs (IQ22_01824, A0A562QDY8)
  D-ribose 5-phosphate + ATP = 5-phospho-alpha-D-ribose 1-diphosphate + AMP + H(+) [RHEA:15609]
